A6J311
Organism: Rattus norvegicus (translated from human by orthology)
Identifier: A6J311

Regulation collected from pathway and interaction resources:
A0A0G2K8Y1 acts on A6J311 [PhosphoPoint, SPIKE; PMID 14743216, 17145710]
A0A0G2JSI8 regulates transcription of A6J311 [HTRIdb; PMID 20610535]
Foxp3 regulates transcription of A6J311 [HTRIdb; PMID 20554955]
Binding partners, no direction known: A0A8I6AGH2 [HINT, HPRD, IntAct, Lit-BM-17, SPIKE; PMID 33961781, 16169070, 21900206]; A6HGE1 [HPRD, SPIKE; PMID 16169070]; A6KT36 [HPRD, SPIKE; PMID 16169070]; Actb [HPRD, SPIKE; PMID 11535601, 16189514]; Cep126 [HPRD, SPIKE; PMID 16169070, 17145710]; Hap1 [HPRD, SPIKE; PMID 16169070, 16713569]; Hip1 [HPRD, SPIKE; PMID 16169070]; Immt [HPRD, Lit-BM-17, SPIKE; PMID 16169070, 21900206, 16713569]; Lrif1 [HPRD, SPIKE; PMID 16169070]; Pfdn2 [HINT, HPRD, IntAct; PMID 14634002, 16876117, 30955883, 33961781, 36493755]; Psme1 [HPRD, SPIKE; PMID 16169070]; Rplp1 [HPRD, SPIKE; PMID 16169070]; Syndig1 [HPRD, SPIKE; PMID 16169070]